# Pyruvate metabolism - Shinella sumterensis
KEGG pathway ssum00620
Organism: Shinella sumterensis (Prokaryotes > Bacteria > Alphaproteobacteria > Shinella)
Genes are placed on KEGG's reference pathway by orthology. The organism may not use every step.
Class: Metabolism > Carbohydrate metabolism

Pyruvate oxidation, pyruvate => acetyl-CoA (module M00307, complete in this genome):
1) Pyruvate + Thiamin diphosphate => 2-(alpha-Hydroxyethyl)thiamine diphosphate. Pyruvate + Thiamin diphosphate <=> 2-(alpha-Hydroxyethyl)thiamine diphosphate + CO2 (R00014, EC 1.2.4.1). Catalysed by pyruvate dehydrogenase E1 component subunit alpha: pdhA (Q9314_00530); pyruvate dehydrogenase E1 component subunit beta: Q9314_00535, Q9314_19830.
2) 2-(alpha-Hydroxyethyl)thiamine diphosphate + Enzyme N6-(lipoyl)lysine <=> [Dihydrolipoyllysine-residue acetyltransferase] S-acetyldihydrolipoyllysine + Thiamin diphosphate (R03270, EC 1.2.4.1). Catalysed by pyruvate dehydrogenase E1 component subunit alpha: pdhA; pyruvate dehydrogenase E1 component subunit beta: Q9314_00535, Q9314_19830.
3) [Dihydrolipoyllysine-residue acetyltransferase] S-acetyldihydrolipoyllysine <=> Acetyl-CoA + Enzyme N6-(dihydrolipoyl)lysine. Acetyl-CoA + Enzyme N6-(dihydrolipoyl)lysine <=> CoA + [Dihydrolipoyllysine-residue acetyltransferase] S-acetyldihydrolipoyllysine (R02569, EC 2.3.1.12). Catalysed by pyruvate dehydrogenase E2 component (dihydrolipoyllysine-residue acetyltransferase): Q9314_00540.
  Alternative to steps 1-3: Pyruvate => Acetyl-CoA. Pyruvate + CoA + NAD+ <=> Acetyl-CoA + CO2 + NADH + H+ (R00209, EC 1.2.1.104). Catalysed by pyruvate dehydrogenase E1 component subunit alpha: pdhA; pyruvate dehydrogenase E1 component subunit beta: Q9314_00535, Q9314_19830; dihydrolipoyl dehydrogenase: lpdA (Q9314_00555), lpdA (Q9314_12800), lpdA (Q9314_22250); pyruvate dehydrogenase E2 component (dihydrolipoyllysine-residue acetyltransferase): Q9314_00540.
4) Enzyme N6-(dihydrolipoyl)lysine <=> Enzyme N6-(lipoyl)lysine. Enzyme N6-(dihydrolipoyl)lysine + NAD+ <=> Enzyme N6-(lipoyl)lysine + NADH + H+ (R07618, EC 1.8.1.4). Catalysed by dihydrolipoyl dehydrogenase: lpdA.

Phosphate acetyltransferase-acetate kinase pathway, acetyl-CoA => acetate (module M00579, complete in this genome):
1) Acetyl-CoA <=> Acetyl phosphate. Acetyl-CoA + Orthophosphate <=> CoA + Acetyl phosphate (R00230, EC 2.3.1.8). Catalysed by phosphate acetyltransferase: Q9314_12280.
2) Acetyl phosphate <=> Acetate. ATP + Acetate <=> ADP + Acetyl phosphate (R00315, EC 2.7.2.1). Catalysed by acetate kinase: Q9314_12285.

CAM (Crassulacean acid metabolism), light (module M00169, complete in this genome):
1) (S)-Malate <=> Pyruvate + CO2. (S)-Malate + NADP+ <=> Pyruvate + CO2 + NADPH + H+ (R00216, EC 1.1.1.40). Catalysed by malate dehydrogenase (oxaloacetate-decarboxylating)(NADP+): Q9314_09270, Q9314_18670.
2) Pyruvate <=> Phosphoenolpyruvate. ATP + Pyruvate + Orthophosphate <=> AMP + Phosphoenolpyruvate + Diphosphate (R00206, EC 2.7.9.1). Catalysed by pyruvate, orthophosphate dikinase: ppdK (Q9314_06275).

Further reactions:
  Oxaloacetate <=> (S)-Malate. (S)-Malate + NAD+ <=> Oxaloacetate + NADH + H+ (R00342, EC 1.1.1.37). Catalysed by malate dehydrogenase: mdh (Q9314_12755).
  Phosphoenolpyruvate => Pyruvate. ATP + Pyruvate <=> ADP + Phosphoenolpyruvate (R00200, EC 2.7.1.40). Catalysed by pyruvate kinase: pyk (Q9314_14810).
  Acetate <=> Acetyl-CoA. ATP + Acetate + CoA <=> ADP + Acetyl-CoA + Orthophosphate (R00229, EC 6.2.1.13). Catalysed by acetate---CoA ligase (ADP-forming): Q9314_27205.
  Acetate <=> Acetyl adenylate. ATP + Acetate <=> Diphosphate + Acetyl adenylate (R00316, EC 6.2.1.1). Catalysed by acetyl-CoA synthetase: acs (Q9314_10675), Q9314_12945.
  Acetyl adenylate <=> Acetyl-CoA. Acetyl adenylate + CoA <=> AMP + Acetyl-CoA (R00236, EC 6.2.1.1). Catalysed by acetyl-CoA synthetase: acs, Q9314_12945.
  Acetyl-CoA => Acetoacetyl-CoA. 2 Acetyl-CoA <=> CoA + Acetoacetyl-CoA (R00238, EC 2.3.1.9). Catalysed by acetyl-CoA C-acetyltransferase: Q9314_06550, Q9314_08515, Q9314_11570, Q9314_12165, Q9314_25515, Q9314_26955.
  Acetyl-CoA => (S)-Malate. (S)-Malate + CoA <=> Acetyl-CoA + H2O + Glyoxylate (R00472, EC 2.3.3.9). Catalysed by malate synthase: Q9314_10285.
  Pyruvate => Oxaloacetate. ATP + Pyruvate + HCO3- <=> ADP + Orthophosphate + Oxaloacetate (R00344, EC 6.4.1.1). Catalysed by pyruvate carboxylase: pyc (Q9314_11485).
  Acetyl-CoA => Malonyl-CoA. ATP + Acetyl-CoA + HCO3- <=> ADP + Orthophosphate + Malonyl-CoA (R00742, EC 6.4.1.2). Catalysed by acetyl-CoA carboxylase, biotin carboxylase subunit: accC (Q9314_03365), Q9314_26420; acetyl-CoA carboxylase carboxyl transferase subunit alpha: Q9314_13300; acetyl-CoA carboxylase carboxyl transferase subunit beta: accD (Q9314_10450); acetyl-CoA carboxylase biotin carboxyl carrier protein: accB (Q9314_03360), Q9314_26415; acetyl-CoA/propionyl-CoA/long-chain acyl-CoA carboxylase, biotin carboxylase, biotin carboxyl carrier protein: Q9314_21640.
  Acetyl-CoA <=> Acetate. Acetyl-CoA + Propanoate <=> Acetate + Propanoyl-CoA (R00928, EC 2.8.3.1). Catalysed by propionate CoA-transferase: Q9314_14140.
  Acetyl-CoA => alpha-Isopropylmalate. alpha-Isopropylmalate + CoA <=> Acetyl-CoA + 3-Methyl-2-oxobutanoic acid + H2O (R01213, EC 2.3.3.13). Catalysed by 2-isopropylmalate synthase: cimA (Q9314_04575), leuA (Q9314_16265), leuA (Q9314_24175).
  (R)-Lactate => Pyruvate. (R)-Lactate + 2 Ferricytochrome c <=> Pyruvate + 2 Ferrocytochrome c + 2 H+ (R00197, EC 1.1.2.4). Catalysed by D-lactate dehydrogenase (cytochrome): Q9314_17655, Q9314_19565.
  Oxaloacetate <=> Phosphoenolpyruvate. ATP + Oxaloacetate <=> ADP + Phosphoenolpyruvate + CO2 (R00341, EC 4.1.1.49). Catalysed by phosphoenolpyruvate carboxykinase (ATP): Q9314_10380.
  Phosphoenolpyruvate => Pyruvate. Nucleoside triphosphate + Pyruvate <=> NDP + Phosphoenolpyruvate (R02320, EC 2.7.1.40). Catalysed by pyruvate kinase: pyk.
  (S)-Malate <=> Fumarate. (S)-Malate <=> Fumarate + H2O (R01082, EC 4.2.1.2). Catalysed by fumarate hydratase, class II: fumC (Q9314_18575).
  (S)-Lactate => Pyruvate. (S)-Lactate + 2 Ferricytochrome c <=> Pyruvate + 2 Ferrocytochrome c + 2 H+ (R00196, EC 1.1.2.3). Catalysed by L-lactate dehydrogenase (cytochrome): Q9314_22535.
  Acetaldehyde <=> Acetate. Acetaldehyde + NAD+ + H2O <=> Acetate + NADH + H+ (R00710, EC 1.2.1.3). Catalysed by aldehyde dehydrogenase (NAD+): Q9314_19020, Q9314_19125, Q9314_20685, Q9314_23440, Q9314_25460, Q9314_25640, Q9314_27155.
  Acetaldehyde <=> Acetate. Acetaldehyde + NADP+ + H2O <=> Acetate + NADPH + H+ (R00711, EC 1.2.1.-). Catalysed by aldehyde dehydrogenase: Q9314_16495.
  Ethanol <=> Acetaldehyde. Ethanol + NAD+ <=> Acetaldehyde + NADH + H+ (R00754, EC 1.1.1.1). Catalysed by alcohol dehydrogenase: Q9314_05765; S-(hydroxymethyl)glutathione dehydrogenase / alcohol dehydrogenase: Q9314_02205; alcohol dehydrogenase, propanol-preferring: Q9314_05765, adhP (Q9314_12225), Q9314_22635.
  (R)-S-Lactoylglutathione => (R)-Lactate. (R)-S-Lactoylglutathione + H2O <=> Glutathione + (R)-Lactate (R01736, EC 3.1.2.6). Catalysed by hydroxyacylglutathione hydrolase: gloB (Q9314_13225), Q9314_16595.
  (R)-Lactaldehyde <=> Methylglyoxal. (R)-Lactaldehyde + NAD+ <=> Methylglyoxal + NADH + H+ (R02527, EC 1.1.1.79). Catalysed by glyoxylate/hydroxypyruvate reductase: Q9314_10075, Q9314_23085.
  Methylglyoxal => Pyruvate. Methylglyoxal + NAD+ + H2O <=> Pyruvate + NADH + H+ (R00203, EC 1.2.1.22). Catalysed by lactaldehyde dehydrogenase / glycolaldehyde dehydrogenase: Q9314_18895.
  (S)-Lactaldehyde => (S)-Lactate. (S)-Lactaldehyde + NAD+ + H2O <=> (S)-Lactate + NADH + H+ (R01446, EC 1.2.1.22). Catalysed by lactaldehyde dehydrogenase / glycolaldehyde dehydrogenase: Q9314_18895.
  (R)-S-Lactoylglutathione <=> Methylglyoxal. (R)-S-Lactoylglutathione <=> Glutathione + Methylglyoxal (R02530, EC 4.4.1.5). Catalysed by lactoylglutathione lyase: Q9314_01100, Q9314_18985.

Compounds on the reference map, across all species:
Pyruvate; Acetyl-CoA; Acetate; Oxaloacetate; Succinate; Formate; Thiamin diphosphate; Phosphoenolpyruvate; Malonyl-CoA; Acetaldehyde; Fumarate; (S)-Malate; (S)-Lactate; Acetyl phosphate; (R)-Lactate; Acetoacetyl-CoA; (S)-Lactaldehyde; Ethanol; Methylglyoxal; (R)-Lactaldehyde; (R)-2-Hydroxybutane-1,2,4-tricarboxylate; (R)-2-Ethylmalate; alpha-Isopropylmalate; Acetylenedicarboxylate; (R)-S-Lactoylglutathione; 2-Hydroxyethylenedicarboxylate; 2-(alpha-Hydroxyethyl)thiamine diphosphate; Acetyl adenylate; 2-Propylmalate; Enzyme N6-(lipoyl)lysine; Enzyme N6-(dihydrolipoyl)lysine; [Dihydrolipoyllysine-residue acetyltransferase] S-acetyldihydrolipoyllysine

Modules complete in this genome:
  Phosphate acetyltransferase-acetate kinase pathway, acetyl-CoA => acetate (M00579)
  Pyruvate oxidation, pyruvate => acetyl-CoA (M00307)
  CAM (Crassulacean acid metabolism), light (M00169)

Related pathways:
  Glycolysis / Gluconeogenesis; Citrate cycle (TCA cycle); Fatty acid biosynthesis; Alanine, aspartate and glutamate metabolism; Glycine, serine and threonine metabolism; Valine, leucine and isoleucine biosynthesis; Lysine biosynthesis; Glyoxylate and dicarboxylate metabolism; Propanoate metabolism; Butanoate metabolism; Nicotinate and nicotinamide metabolism
